Organism: Durio zibethinus
Source: MapMan bin assignment (PLAZA 5.0)

Genes assigned to this bin (1):
- Duzib248G1022

MapMan bin: Multi-process regulation > G-protein-dependent signalling > G-protein signalling regulator (RGS1)
Identifier: 27.9.3
Parent bin: Multi-process regulation > G-protein-dependent signalling
